One subsystem of EMBL GEMs Arcobacter cibarius LMG 21996, a genome-scale metabolic model of Arcobacter cibarius LMG 21996: 3 reactions and 2 genes.
The model file names no subsystems; reactions are grouped by the subsystem or pathway that their identifiers have in BiGG, VMH, KEGG or MetaCyc, so a group may be only a fragment of its pathway.

1. FMN reductase  NADPH dependent
   FMN + H+ + NADPH => NADP+ + Flavin mononucleotide reduced  (cytosol)

2. NADH dehydrogenase  Menaquinone 7  no proton
   H+ + NADH + Menaquinone 7 => NAD+ + Menaquinol 7  (cytosol)
   Genes: WP_024774406.1 or WP_024775809.1

3. Nitrate reductase
   2 H+ [cytosol] + Nitrate [cytosol] + Menaquinol 7 [cytosol] => H2O [cytosol] + Nitrite [cytosol] + 2 H+ [extracellular space] + Menaquinone 7 [cytosol]

Subsystem: Membrane bioenergetics